Organism: Moniliophthora roreri MCA 2997. Proteins placed by automatic annotation (unreviewed entries).

Sub-pathway: protoheme from protoporphyrin-IX
Step 1 of 1: protoporphyrin ferrochelatase (EC 4.98.1.1). Genes: Moror_6269 (V2XWG3)
  heme b + 2 H(+) = protoporphyrin IX + Fe(2+) [RHEA:22584]

Pathway: protoheme biosynthesis (porphyrin-containing compound metabolism) in Moniliophthora roreri MCA 2997.
